One subsystem of AGORA2 Cedecea davisae DSM 4568, a genome-scale metabolic model of Cedecea davisae DSM 4568, version 2.01: 49 reactions and 26 genes.

- 45 D-alanine + 45 ATP + Prenol-45n teichoic acid => 45 AMP + 45 Water + 45 Diphosphate + Prenol-45n teichoic acid-alanine substituted in the cytosol. D-alanine-polyphosphoribitol ligase, encoded by g.32230.CDS.829 and unknown gene and g.32230.CDS.615 and g.32230.CDS.608.
- Peptidoglycan polymer (n-1 subunits) + Prenol-45n teichoic acid-alanine substituted <=> glycerol teichoic acid (n=45), linked, D-ala substituted + Undecaprenyl phosphate in the cytosol. Teichoic acid D-alanine substituted export, encoded by g.32230.CDS.1077 and unknown gene.
- UDP-N-acetyl-alpha-D-glucosamine(2-) + Undecaprenyl phosphate => UMP + Undecaprenyl diphospho N-acetyl-glucosamine in the cytosol. UDP-N-acetylglucosamine:undecaprenylphosphate N-acetylglucosamine -1-phosphate transferase (EC 2.7.8.33), encoded by g.32230.CDS.4148.
- UDP-N-acetylmuramoyl-L-alanyl-gamma-D-glutamyl-L-lysyl-D-alanyl-D-alanine + Undecaprenyl phosphate => Undecaprenyl-diphospho-N-acetylmuramoyl-L-alanyl-gamma-D-glutamyl-L-lysyl-D-alanyl-D-alanine + UMP in the cytosol. phospho-N-acetylmuramoyl-pentapeptide-transferase (gamma-glutamate) (EC 2.7.8.13), encoded by g.32230.CDS.104.
- Undecaprenyl-diphospho-N-acetylmuramoyl-L-alanyl-gamma-D-glutamyl-L-lysyl-D-alanyl-D-alanine + UDP-N-acetyl-alpha-D-glucosamine(2-) => proton + Undecaprenyl-diphospho-N-acetylmuramoyl-(N-acetylglucosamine)-L-alanyl-gamma-D-glutamyl-L-lysyl-D-alanyl-D-alanine + UDP in the cytosol. UDP-N-acetylglucosamine-N-acetylmuramyl-(pentapeptide)pyrophosphoryl-undecaprenol N-acetylglucosamine transferase (EC 2.4.1.227), encoded by g.32230.CDS.101.
- ATP + Ammonium + Undecaprenyl-diphospho-N-acetylmuramoyl-(N-acetylglucosamine)-L-alanyl-gamma-D-glutamyl-L-lysyl-D-alanyl-D-alanine => ADP + proton + hydrogenphosphate + Undecaprenyl-diphospho-N-acetylmuramoyl-(N-acetylglucosamine)-L-alanyl-D-isoglutaminyl-L-lysyl-D-alanyl-D-alanine in the cytosol. glutamine synthetase (uaaGgla) (EC 6.3.1.2), encoded by g.32230.CDS.4249.
- Undecaprenyl phosphate + UDP-N-acetylmuramoyl-L-alanyl-D-glutamyl-meso-2,6-diaminopimeloyl-D-alanyl-D-alanine => Undecaprenyl-diphospho-N-acetylmuramoyl-L-alanyl-D-glutamyl-meso-2,6-diaminopimeloyl-D-alanyl-D-alanine + UMP in the cytosol. phospho-N-acetylmuramoyl-pentapeptide-transferase (meso-2,6-diaminopimelate) (EC 2.7.8.13), encoded by g.32230.CDS.104.
- UDP-N-acetyl-alpha-D-glucosamine(2-) + Undecaprenyl-diphospho-N-acetylmuramoyl-L-alanyl-D-glutamyl-meso-2,6-diaminopimeloyl-D-alanyl-D-alanine => proton + Undecaprenyl-diphospho-N-acetylmuramoyl-(N-acetylglucosamine)-L-ala-D-glu-meso-2,6-diaminopimeloyl-D-ala-D-ala + UDP in the cytosol. UDP-N-acetylglucosamine-N-acetylmuramyl-(pentapeptide)pyrophosphoryl-undecaprenol N-acetylglucosamine transferase (EC 2.4.1.227), encoded by g.32230.CDS.101.
- ATP + Ammonium + Undecaprenyl-diphospho-N-acetylmuramoyl-(N-acetylglucosamine)-L-ala-D-glu-meso-2,6-diaminopimeloyl-D-ala-D-ala => ADP + proton + hydrogenphosphate + Undecaprenyl-diphospho-N-acetylmuramoyl-(N-acetylglucosamine)-L-alanyl-D-glutaminyl-meso-2,6-diaminopimeloyl-D-alanyl-D-alanine in the cytosol. glutamine synthetase (uaagmda) (EC 6.3.1.2), encoded by g.32230.CDS.4249.
- Peptidoglycan polymer (n-1 subunits) + proton + Undecaprenyl-diphospho-N-acetylmuramoyl-(N-acetylglucosamine)-L-ala-D-glu-meso-2,6-diaminopimeloyl-D-ala-D-ala => Peptidoglycan polymer (n subunits) + Carbon dioxide + Undecaprenyl diphosphate in the cytosol. Peptidoglycan subunit synthesis, encoded by g.32230.CDS.750 or g.32230.CDS.3647.
- Water + Undecaprenyl diphosphate => proton + hydrogenphosphate + Undecaprenyl phosphate in the cytosol. undecaprenyl-diphosphatase (EC 3.6.1.27), encoded by g.32230.CDS.95.
- Peptidoglycan polymer (n-1 subunits) + Prenol-45n teichoic acid-glucose substituted <=> glycerol teichoic acid (n=45), linked, glucose substituted + Undecaprenyl phosphate in the cytosol. Teichoic acid glucose substituted export, encoded by unknown gene and g.32230.CDS.1077.
- Peptidoglycan polymer (n-1 subunits) + Prenol-45n teichoic acid <=> glycerol teichoic acid (n=45), linked, unsubstituted + Undecaprenyl phosphate in the cytosol. Teichoic acid unsubstituted export, encoded by g.32230.CDS.1077 and unknown gene.
- CMP + 2 proton + Plasmenylethanolamine <=> 1-Alkenyl-2-acylglycerol + CDP-ethanolamine(1-) in the cytosol. R07384, encoded by g.32230.CDS.104.
- Ethanolamine => Acetaldehyde + Ammonium in the cytosol. Ethanolamine ammonia-lyase (EC 4.3.1.7), encoded by g.32230.CDS.1949.
- Ethanolamine + hydrogenphosphate => (2-Aminoethyl)phosphonate + Hydrogen peroxide in the cytosol. Ethanolamine phosphorylase (EC 4.99.1.-), encoded by g.32230.CDS.3067.
- Acetyl-CoA + D-Glucosamine 1-phosphate => N-Acetyl-D-glucosamine 1-phosphate + Coenzyme A + proton in the cytosol. glucosamine-1-phosphate N-acetyltransferase (EC 2.3.1.157), encoded by 566551.4.4261_5_4.peg.
- ATP + Ammonium + Undecaprenyl-diphospho-N-acetylmuramoyl-(N-acetylglucosamine)-L-alanyl-D-glutamyl-L-lysyl-D-alanyl-D-alanine => ADP + proton + hydrogenphosphate + Undecaprenyl-diphospho-N-acetylmuramoyl-(N-acetylglucosamine)-L-alanyl-D-glutaminyl-L-lysyl-D-alanyl-D-alanine in the cytosol. glutamine synthetase (uaaAgld) (EC 6.3.1.2), encoded by g.32230.CDS.4249.
- Glycerol 3-phosphate + fa6coa,Iso-C16:0 CoA Isohexadecanoyl-CoA <=> 1-hexadecanoyl-sn-glycerol 3-phosphate + Coenzyme A in the cytosol. Hexadecanoyl(palmitoyl)-glycerol-3-phosphate O-acyltransferase, encoded by g.32230.CDS.781 or (g.32230.CDS.1996 and g.32230.CDS.947).
- D-Glucosamine 1-phosphate <=> D-Glucosamine 6-phosphate in the cytosol. phosphoglucosamine mutase (EC 5.4.2.10), encoded by 566551.4.3797_3.peg.
- Glycerol 3-phosphate + Stearoyl-CoA (n-C18:0CoA) => 1-octadecanoyl-sn-glycerol 3-phosphate + Coenzyme A in the cytosol. Stearoyl-glycerol-3-phosphate O-acyltransferase, encoded by g.32230.CDS.781 or (g.32230.CDS.1996 and g.32230.CDS.947).
- Glycerol 3-phosphate + Tetradecanoyl-CoA (n-C14:0CoA) <=> 1-tetradecanoyl-sn-glycerol 3-phosphate + Coenzyme A in the cytosol. Tetradecanoyl-CoA(myristoyl)-glycerol-3-phosphate O-acyltransferase, encoded by g.32230.CDS.781 or (g.32230.CDS.1996 and g.32230.CDS.947).
- Acetyl-CoA + dTDP-4-amino-4,6-dideoxy-D-galactose => Coenzyme A + dTDP-4-acetamido-4,6-dideoxy-D-galactose + proton in the cytosol. dTDP-4-amino-4,6-dideoxy-D-glucose acetyltransferase (EC 2.3.1.210), encoded by g.32230.CDS.4405.
- dTDP-4-dehydro-6-deoxy-alpha-D-glucose(2-) => dTDP-4-dehydro-6-deoxy-L-mannose(2-) in the cytosol. DTDP-4-Dehydrorhamnose 3, 5-Epimerase (EC 5.1.3.13), encoded by g.32230.CDS.2238.
- 24 D-alanine + 24 ATP + Myristoyllipoteichoic acid (n=24), linked, unsubstituted => 24 AMP + 24 Water + Myristoyllipoteichoic acid (n=24), linked, D-alanine substituted + 24 Diphosphate in the cytosol. Myristoyl-lipoteichoic acid synthesis n=24 unlinked D-alanine substituted, encoded by g.32230.CDS.608.
- 24 D-alanine + 24 ATP + Palmitoyllipoteichoic acid (n=24), linked, unsubstituted => 24 AMP + 24 Water + Palmitoyllipoteichoic acid (n=24), linked, D-alanine substituted + 24 Diphosphate in the cytosol. Palmitoyl-lipoteichoic acid synthesis n=24 unlinked D-alanine substituted, encoded by g.32230.CDS.608.
- 24 D-alanine + 24 ATP + Stearoyllipoteichoic acid (n=24), linked, unsubstituted => 24 AMP + 24 Water + 24 Diphosphate + Stearoyllipoteichoic acid (n=24), linked, D-alanine substituted in the cytosol. Stearoyl-lipoteichoic acid synthesis n=24 unlinked D-alanine substituted, encoded by g.32230.CDS.608.
- Anteisopentadecanoyllipoteichoic acid (n=24), linked, unsubstituted + 24 D-alanine + 24 ATP => Anteisopentadecanoyllipoteichoic acid (n=24), linked, D-alanine substituted + 24 AMP + 24 Water + 24 Diphosphate in the cytosol. Anteisopentadecanoyl-lipoteichoic acid synthesis n=24 unlinked D-alanine substituted, encoded by g.32230.CDS.608.
- Anteisoheptadecanoyllipoteichoic acid (n=24), linked, unsubstituted + 24 D-alanine + 24 ATP => Anteisoheptadecanoyllipoteichoic acid (n=24), linked, D-alanine substituted + 24 AMP + 24 Water + 24 Diphosphate in the cytosol. Anteisoheptadecanoyl-lipoteichoic acid synthesis n=24 unlinked D-alanine substituted, encoded by g.32230.CDS.608.
- 24 D-alanine + 24 ATP + Isotetradecanoyllipoteichoic acid (n=24), linked, unsubstituted => 24 AMP + 24 Water + Isotetradecanoyllipoteichoic acid (n=24), linked, D-alanine substituted + 24 Diphosphate in the cytosol. Isotetradecanoyl-lipoteichoic acid synthesis n=24 unlinked D-alanine substituted, encoded by g.32230.CDS.608.
- 24 D-alanine + 24 ATP + Isopentadecanoyllipoteichoic acid (n=24), linked, unsubstituted => 24 AMP + 24 Water + Isopentadecanoyllipoteichoic acid (n=24), linked, D-alanine substituted + 24 Diphosphate in the cytosol. Isopentadecanoyl-lipoteichoic acid synthesis n=24 unlinked D-alanine substituted, encoded by g.32230.CDS.608.
- 24 D-alanine + 24 ATP + Isohexadecanoyllipoteichoic acid (n=24), linked, unsubstituted => 24 AMP + 24 Water + Isohexadecanoyllipoteichoic acid (n=24), linked, D-alanine substituted + 24 Diphosphate in the cytosol. Isohexadecanoyl-lipoteichoic acid synthesis n=24 unlinked D-alanine substituted, encoded by g.32230.CDS.608.
- 24 D-alanine + 24 ATP + Isoheptadecanoyllipoteichoic acid (n=24), linked, unsubstituted => 24 AMP + 24 Water + Isoheptadecanoyllipoteichoic acid (n=24), linked, D-alanine substituted + 24 Diphosphate in the cytosol. Isoheptadecanoyl-lipoteichoic acid synthesis n=24 unlinked D-alanine substituted, encoded by g.32230.CDS.608.
- Myristoyllipoteichoic acid (n=24), linked, unsubstituted + 24 UDP-N-acetyl-alpha-D-glucosamine(2-) <=> 24 proton + Myristoyllipoteichoic acid (n=24), linked, N-acetyl-D-glucosamine + 24 UDP in the cytosol. myristoyl-lipoteichoic acid synthesis (n=24), linked, N-acetylglucosamine substituted (EC 2.7.8.-), encoded by g.32230.CDS.4148.
- Palmitoyllipoteichoic acid (n=24), linked, unsubstituted + 24 UDP-N-acetyl-alpha-D-glucosamine(2-) <=> 24 proton + Palmitoyllipoteichoic acid (n=24), linked, N-acetyl-D-glucosamine + 24 UDP in the cytosol. palmitoyl-lipoteichoic acid synthesis (n=24), linked, N-acetylglucosamine substituted (EC 2.7.8.-), encoded by g.32230.CDS.4148.
- Stearoyllipoteichoic acid (n=24), linked, unsubstituted + 24 UDP-N-acetyl-alpha-D-glucosamine(2-) <=> 24 proton + Stearoyllipoteichoic acid (n=24), linked, N-acetyl-D-glucosamine + 24 UDP in the cytosol. stearoyl-lipoteichoic acid synthesis (n=24), linked, N-acetylglucosamine substituted (EC 2.7.8.-), encoded by g.32230.CDS.4148.
- Anteisopentadecanoyllipoteichoic acid (n=24), linked, unsubstituted + 24 UDP-N-acetyl-alpha-D-glucosamine(2-) <=> Anteisopentadecanoyllipoteichoic acid (n=24), linked, N-acetyl-D-glucosamine + 24 proton + 24 UDP in the cytosol. anteisopentadecanoyl-lipoteichoic acid synthesis (n=24), linked, N-acetylglucosamine substituted (EC 2.7.8.-), encoded by g.32230.CDS.4148.
- Anteisoheptadecanoyllipoteichoic acid (n=24), linked, unsubstituted + 24 UDP-N-acetyl-alpha-D-glucosamine(2-) <=> Anteisoheptadecanoyllipoteichoic acid (n=24), linked, N-acetyl-D-glucosamine + 24 proton + 24 UDP in the cytosol. anteisoheptadecanoyl-lipoteichoic acid synthesis (n=24), linked, N-acetylglucosamine substituted (EC 2.7.8.-), encoded by g.32230.CDS.4148.
- Isotetradecanoyllipoteichoic acid (n=24), linked, unsubstituted + 24 UDP-N-acetyl-alpha-D-glucosamine(2-) <=> 24 proton + Isotetradecanoyllipoteichoic acid (n=24), linked, N-acetyl-D-glucosamine + 24 UDP in the cytosol. isotetradecanoyl-lipoteichoic acid synthesis (n=24), linked, N-acetylglucosamine substituted (EC 2.7.8.-), encoded by g.32230.CDS.4148.
- Isopentadecanoyllipoteichoic acid (n=24), linked, unsubstituted + 24 UDP-N-acetyl-alpha-D-glucosamine(2-) <=> 24 proton + Isopentadecanoyllipoteichoic acid (n=24), linked, N-acetyl-D-glucosamine + 24 UDP in the cytosol. isopentadecanoyl-lipoteichoic acid synthesis (n=24), linked, N-acetylglucosamine substituted (EC 2.7.8.-), encoded by g.32230.CDS.4148.
- Isohexadecanoyllipoteichoic acid (n=24), linked, unsubstituted + 24 UDP-N-acetyl-alpha-D-glucosamine(2-) <=> 24 proton + Isohexadecanoyllipoteichoic acid (n=24), linked, N-acetyl-D-glucosamine + 24 UDP in the cytosol. isohexadecanoyl-lipoteichoic acid synthesis (n=24), linked, N-acetylglucosamine substituted (EC 2.7.8.-), encoded by g.32230.CDS.4148.
- Isoheptadecanoyllipoteichoic acid (n=24), linked, unsubstituted + 24 UDP-N-acetyl-alpha-D-glucosamine(2-) <=> 24 proton + Isoheptadecanoyllipoteichoic acid (n=24), linked, N-acetyl-D-glucosamine + 24 UDP in the cytosol. isoheptadecanoyl-lipoteichoic acid synthesis (n=24), linked, N-acetylglucosamine substituted (EC 2.7.8.-), encoded by g.32230.CDS.4148.
- proton + Nicotinamide adenine dinucleotide phosphate - reduced + UDP-N-acetyl-3-O-(1-carboxyvinyl)-D-glucosamine => Nicotinamide adenine dinucleotide phosphate + UDP-N-acetylmuramate in the cytosol. UDP-N-acetylenolpyruvoylglucosamine reductase (EC 1.1.1.158), encoded by g.32230.CDS.337.
- L-alanine + ATP + UDP-N-acetylmuramate => ADP + proton + hydrogenphosphate + UDP-N-acetylmuramoyl-L-alanine in the cytosol. UDP-N-acetylmuramoyl-L-alanine synthetase (EC 6.3.2.8), encoded by g.32230.CDS.702.
- ATP + D-Glutamate + UDP-N-acetylmuramoyl-L-alanine => ADP + proton + hydrogenphosphate + UDP-N-acetylmuramoyl-L-alanyl-D-glutamate in the cytosol. UDP-N-acetylmuramoyl-L-alanyl-D-glutamate synthetase (EC 6.3.2.9), encoded by g.32230.CDS.746.
- meso-2,6-Diaminoheptanedioate + ATP + UDP-N-acetylmuramoyl-L-alanyl-D-glutamate => ADP + proton + hydrogenphosphate + UDP-N-acetylmuramoyl-L-alanyl-D-gamma-glutamyl-meso-2,6-diaminopimelate in the cytosol. UDP-N-acetylmuramoyl-L-alanyl-D-glutamyl-meso-2,6-diaminopimelate synthetase (EC 6.3.2.13), encoded by g.32230.CDS.854.
- D-Alanyl-D-alanine + ATP + UDP-N-acetylmuramoyl-L-alanyl-D-gamma-glutamyl-meso-2,6-diaminopimelate => ADP + proton + hydrogenphosphate + UDP-N-acetylmuramoyl-L-alanyl-D-glutamyl-meso-2,6-diaminopimeloyl-D-alanyl-D-alanine in the cytosol. UDP-N-acetylmuramoyl-L-alanyl-D-glutamyl-meso-2,6-diaminopimeloyl-D-alanyl-D-alanine synthetase (EC 6.3.2.15), no gene assigned.
- Farnesyl diphosphate + 8 Isopentenyl diphosphate => 8 Diphosphate + Undecaprenyl diphosphate in the cytosol. Undecaprenyl diphosphate synthase (EC 2.5.1.31), encoded by g.32230.CDS.975.
- 2-Octaprenyl-6-methoxy-1,4-benzoquinone + S-Adenosyl-L-methionine => 2-Octaprenyl-3-methyl-6-methoxy-1,4-benzoquinone + S-Adenosyl-L-homocysteine + proton in the cytosol. URFGTT (EC 2.1.1.-), encoded by 566551.4.4452_13.peg.

Subsystem: Cell wall biosynthesis